# C.cajan_13354 targets (part 2 of 3)

Organism: Cajanus cajan
Source: PlantRegMap
Method: promoter scan with the factor's binding motif, no further support

Genes with the motif in their promoter, continued:
C.cajan_14638 C.cajan_14661 C.cajan_14674 C.cajan_14685 C.cajan_14697 C.cajan_14699 C.cajan_14704 C.cajan_14718 C.cajan_14721 C.cajan_14724 C.cajan_14726 C.cajan_14779 C.cajan_14816 C.cajan_14826 C.cajan_14831 C.cajan_14834 C.cajan_14841 C.cajan_14852 C.cajan_14873 C.cajan_14890 C.cajan_14902 C.cajan_14913 C.cajan_14927 C.cajan_14938 C.cajan_14941
C.cajan_14946 C.cajan_14953 C.cajan_14956 C.cajan_14964 C.cajan_14974 C.cajan_15001 C.cajan_15035 C.cajan_15036 C.cajan_15038 C.cajan_15041 C.cajan_15051 C.cajan_15052 C.cajan_15062 C.cajan_15088 C.cajan_15107 C.cajan_15112 C.cajan_15115 C.cajan_15124 C.cajan_15129 C.cajan_15137 C.cajan_15169 C.cajan_15179 C.cajan_15183 C.cajan_15193 C.cajan_15194
C.cajan_15195 C.cajan_15206 C.cajan_15210 C.cajan_15223 C.cajan_15239 C.cajan_15287 C.cajan_15303 C.cajan_15310 C.cajan_15314 C.cajan_15324 C.cajan_15330 C.cajan_15340 C.cajan_15345 C.cajan_15370 C.cajan_15392 C.cajan_15399 C.cajan_15406 C.cajan_15408 C.cajan_15417 C.cajan_15420 C.cajan_15425 C.cajan_15437 C.cajan_15440 C.cajan_15451 C.cajan_15491
C.cajan_15512 C.cajan_15514 C.cajan_15527 C.cajan_15539 C.cajan_15542 C.cajan_15545 C.cajan_15546 C.cajan_15559 C.cajan_15564 C.cajan_15570 C.cajan_15575 C.cajan_15583 C.cajan_15584 C.cajan_15598 C.cajan_15603 C.cajan_15604 C.cajan_15609 C.cajan_15618 C.cajan_15628 C.cajan_15633 C.cajan_15646 C.cajan_15671 C.cajan_15673 C.cajan_15680 C.cajan_15681
C.cajan_15683 C.cajan_15687 C.cajan_15688 C.cajan_15689 C.cajan_15693 C.cajan_15697 C.cajan_15709 C.cajan_15711 C.cajan_15714 C.cajan_15716 C.cajan_15725 C.cajan_15728 C.cajan_15734 C.cajan_15741 C.cajan_15742 C.cajan_15751 C.cajan_15765 C.cajan_15771 C.cajan_15805 C.cajan_15834 C.cajan_15839 C.cajan_15843 C.cajan_15862 C.cajan_15870 C.cajan_15925
C.cajan_15929 C.cajan_15936 C.cajan_15943 C.cajan_15945 C.cajan_15966 C.cajan_15985 C.cajan_15995 C.cajan_16029 C.cajan_16049 C.cajan_16064 C.cajan_16074 C.cajan_16075 C.cajan_16076 C.cajan_16090 C.cajan_16092 C.cajan_16097 C.cajan_16107 C.cajan_16117 C.cajan_16128 C.cajan_16130 C.cajan_16135 C.cajan_16148 C.cajan_16150 C.cajan_16151 C.cajan_16155
C.cajan_16167 C.cajan_16182 C.cajan_16211 C.cajan_16214 C.cajan_16226 C.cajan_16240 C.cajan_16255 C.cajan_16270 C.cajan_16276 C.cajan_16283 C.cajan_16284 C.cajan_16298 C.cajan_16301 C.cajan_16305 C.cajan_16320 C.cajan_16324 C.cajan_16326 C.cajan_16327 C.cajan_16331 C.cajan_16332 C.cajan_16335 C.cajan_16338 C.cajan_16339 C.cajan_16349 C.cajan_16378
C.cajan_16381 C.cajan_16382 C.cajan_16389 C.cajan_16391 C.cajan_16403 C.cajan_16415 C.cajan_16431 C.cajan_16435 C.cajan_16442 C.cajan_16446 C.cajan_16452 C.cajan_16454 C.cajan_16460 C.cajan_16463 C.cajan_16470 C.cajan_16483 C.cajan_16485 C.cajan_16491 C.cajan_16493 C.cajan_16494 C.cajan_16511 C.cajan_16519 C.cajan_16522 C.cajan_16537 C.cajan_16543
C.cajan_16544 C.cajan_16545 C.cajan_16548 C.cajan_16557 C.cajan_16560 C.cajan_16561 C.cajan_16565 C.cajan_16577 C.cajan_16578 C.cajan_16581 C.cajan_16594 C.cajan_16605 C.cajan_16612 C.cajan_16624 C.cajan_16633 C.cajan_16639 C.cajan_16641 C.cajan_16651 C.cajan_16681 C.cajan_16694 C.cajan_16702 C.cajan_16710 C.cajan_16721 C.cajan_16732 C.cajan_16743
C.cajan_16746 C.cajan_16749 C.cajan_16760 C.cajan_16761 C.cajan_16796 C.cajan_16802 C.cajan_16817 C.cajan_16828 C.cajan_16830 C.cajan_16844 C.cajan_16849 C.cajan_16856 C.cajan_16860 C.cajan_16878 C.cajan_16883 C.cajan_16884 C.cajan_16902 C.cajan_16904 C.cajan_16952 C.cajan_16973 C.cajan_16974 C.cajan_16977 C.cajan_16993 C.cajan_16994 C.cajan_16995
C.cajan_16996 C.cajan_16997 C.cajan_17002 C.cajan_17003 C.cajan_17040 C.cajan_17041 C.cajan_17045 C.cajan_17046 C.cajan_17048 C.cajan_17051 C.cajan_17053 C.cajan_17065 C.cajan_17071 C.cajan_17083 C.cajan_17085 C.cajan_17096 C.cajan_17098 C.cajan_17115 C.cajan_17123 C.cajan_17133 C.cajan_17138 C.cajan_17163 C.cajan_17165 C.cajan_17172 C.cajan_17192
C.cajan_17203 C.cajan_17209 C.cajan_17211 C.cajan_17212 C.cajan_17220 C.cajan_17222 C.cajan_17245 C.cajan_17256 C.cajan_17258 C.cajan_17265 C.cajan_17268 C.cajan_17272 C.cajan_17273 C.cajan_17274 C.cajan_17276 C.cajan_17281 C.cajan_17291 C.cajan_17331 C.cajan_17334 C.cajan_17337 C.cajan_17375 C.cajan_17382 C.cajan_17385 C.cajan_17402 C.cajan_17407
C.cajan_17466 C.cajan_17472 C.cajan_17502 C.cajan_17513 C.cajan_17546 C.cajan_17547 C.cajan_17549 C.cajan_17557 C.cajan_17568 C.cajan_17574 C.cajan_17575 C.cajan_17579 C.cajan_17581 C.cajan_17593 C.cajan_17611 C.cajan_17616 C.cajan_17648 C.cajan_17653 C.cajan_17673 C.cajan_17674 C.cajan_17683 C.cajan_17687 C.cajan_17689 C.cajan_17702 C.cajan_17711
C.cajan_17712 C.cajan_17721 C.cajan_17722 C.cajan_17730 C.cajan_17732 C.cajan_17736 C.cajan_17739 C.cajan_17741 C.cajan_17743 C.cajan_17750 C.cajan_17752 C.cajan_17781 C.cajan_17808 C.cajan_17822 C.cajan_17829 C.cajan_17832 C.cajan_17841 C.cajan_17842 C.cajan_17848 C.cajan_17851 C.cajan_17855 C.cajan_17859 C.cajan_17860 C.cajan_17870 C.cajan_17873
C.cajan_17887 C.cajan_17895 C.cajan_17896 C.cajan_17901 C.cajan_17917 C.cajan_17934 C.cajan_17936 C.cajan_17939 C.cajan_17944 C.cajan_17962 C.cajan_17963 C.cajan_17965 C.cajan_17974 C.cajan_17975 C.cajan_18005 C.cajan_18007 C.cajan_18008 C.cajan_18011 C.cajan_18016 C.cajan_18020 C.cajan_18047 C.cajan_18049 C.cajan_18057 C.cajan_18061 C.cajan_18069
C.cajan_18075 C.cajan_18083 C.cajan_18087 C.cajan_18092 C.cajan_18112 C.cajan_18131 C.cajan_18151 C.cajan_18164 C.cajan_18169 C.cajan_18170 C.cajan_18200 C.cajan_18201 C.cajan_18202 C.cajan_18210 C.cajan_18225 C.cajan_18231 C.cajan_18237 C.cajan_18238 C.cajan_18239 C.cajan_18240 C.cajan_18260 C.cajan_18266 C.cajan_18267 C.cajan_18268 C.cajan_18273
C.cajan_18274 C.cajan_18301 C.cajan_18305 C.cajan_18312 C.cajan_18315 C.cajan_18318 C.cajan_18327 C.cajan_18328 C.cajan_18332 C.cajan_18335 C.cajan_18341 C.cajan_18360 C.cajan_18363 C.cajan_18365 C.cajan_18417 C.cajan_18426 C.cajan_18432 C.cajan_18433 C.cajan_18434 C.cajan_18437 C.cajan_18452 C.cajan_18462 C.cajan_18466 C.cajan_18474 C.cajan_18478
C.cajan_18490 C.cajan_18513 C.cajan_18519 C.cajan_18522 C.cajan_18525 C.cajan_18528 C.cajan_18535 C.cajan_18537 C.cajan_18541 C.cajan_18567 C.cajan_18570 C.cajan_18574 C.cajan_18576 C.cajan_18583 C.cajan_18586 C.cajan_18602 C.cajan_18607 C.cajan_18617 C.cajan_18640 C.cajan_18643 C.cajan_18646 C.cajan_18648 C.cajan_18657 C.cajan_18666 C.cajan_18671
C.cajan_18680 C.cajan_18689 C.cajan_18705 C.cajan_18708 C.cajan_18710 C.cajan_18716 C.cajan_18719 C.cajan_18736 C.cajan_18737 C.cajan_18751 C.cajan_18763 C.cajan_18764 C.cajan_18779 C.cajan_18787 C.cajan_18788 C.cajan_18794 C.cajan_18837 C.cajan_18839 C.cajan_18844 C.cajan_18845 C.cajan_18854 C.cajan_18872 C.cajan_18886 C.cajan_18910 C.cajan_18921
C.cajan_18923 C.cajan_18926 C.cajan_18928 C.cajan_18941 C.cajan_18942 C.cajan_18943 C.cajan_18948 C.cajan_18951 C.cajan_18955 C.cajan_18972 C.cajan_18975 C.cajan_18978 C.cajan_18987 C.cajan_18998 C.cajan_19028 C.cajan_19040 C.cajan_19043 C.cajan_19060 C.cajan_19062 C.cajan_19063 C.cajan_19077 C.cajan_19085 C.cajan_19088 C.cajan_19099 C.cajan_19110
C.cajan_19114 C.cajan_19116 C.cajan_19117 C.cajan_19119 C.cajan_19127 C.cajan_19128 C.cajan_19130 C.cajan_19145 C.cajan_19148 C.cajan_19149 C.cajan_19150 C.cajan_19152 C.cajan_19168 C.cajan_19172 C.cajan_19178 C.cajan_19190 C.cajan_19225 C.cajan_19226 C.cajan_19230 C.cajan_19233 C.cajan_19257 C.cajan_19259 C.cajan_19267 C.cajan_19268 C.cajan_19270
C.cajan_19276 C.cajan_19280 C.cajan_19282 C.cajan_19283 C.cajan_19285 C.cajan_19286 C.cajan_19291 C.cajan_19301 C.cajan_19311 C.cajan_19321 C.cajan_19322 C.cajan_19327 C.cajan_19330 C.cajan_19331 C.cajan_19332 C.cajan_19338 C.cajan_19339 C.cajan_19342 C.cajan_19351 C.cajan_19354 C.cajan_19355 C.cajan_19358 C.cajan_19363 C.cajan_19364 C.cajan_19366
C.cajan_19368 C.cajan_19373 C.cajan_19376 C.cajan_19379 C.cajan_19380 C.cajan_19382 C.cajan_19386 C.cajan_19389 C.cajan_19393 C.cajan_19396 C.cajan_19397 C.cajan_19415 C.cajan_19418 C.cajan_19424 C.cajan_19425 C.cajan_19426 C.cajan_19438 C.cajan_19439 C.cajan_19450 C.cajan_19451 C.cajan_19456 C.cajan_19468 C.cajan_19480 C.cajan_19482 C.cajan_19489
C.cajan_19493 C.cajan_19500 C.cajan_19509 C.cajan_19520 C.cajan_19535 C.cajan_19550 C.cajan_19551 C.cajan_19553 C.cajan_19557 C.cajan_19564 C.cajan_19570 C.cajan_19584 C.cajan_19594 C.cajan_19602 C.cajan_19621 C.cajan_19625 C.cajan_19634 C.cajan_19651 C.cajan_19661 C.cajan_19670 C.cajan_19679 C.cajan_19686 C.cajan_19695 C.cajan_19726 C.cajan_19737
C.cajan_19740 C.cajan_19755 C.cajan_19768 C.cajan_19770 C.cajan_19773 C.cajan_19774 C.cajan_19778 C.cajan_19797 C.cajan_19798 C.cajan_19810 C.cajan_19811 C.cajan_19825 C.cajan_19829 C.cajan_19831 C.cajan_19837 C.cajan_19843 C.cajan_19844 C.cajan_19845 C.cajan_19865 C.cajan_19866 C.cajan_19877 C.cajan_19886 C.cajan_19895 C.cajan_19905 C.cajan_19915
C.cajan_19940 C.cajan_19948 C.cajan_19963 C.cajan_19982 C.cajan_19987 C.cajan_20009 C.cajan_20050 C.cajan_20058 C.cajan_20076 C.cajan_20098 C.cajan_20112 C.cajan_20134 C.cajan_20136 C.cajan_20137 C.cajan_20153 C.cajan_20154 C.cajan_20171 C.cajan_20190 C.cajan_20191 C.cajan_20194 C.cajan_20200 C.cajan_20201 C.cajan_20209 C.cajan_20230 C.cajan_20239
C.cajan_20257 C.cajan_20269 C.cajan_20281 C.cajan_20293 C.cajan_20294 C.cajan_20314 C.cajan_20329 C.cajan_20342 C.cajan_20353 C.cajan_20358 C.cajan_20360 C.cajan_20362 C.cajan_20368 C.cajan_20389 C.cajan_20397 C.cajan_20398 C.cajan_20399 C.cajan_20420 C.cajan_20421 C.cajan_20430 C.cajan_20439 C.cajan_20440 C.cajan_20443 C.cajan_20460 C.cajan_20462
C.cajan_20466 C.cajan_20469 C.cajan_20471 C.cajan_20475 C.cajan_20499 C.cajan_20509 C.cajan_20512 C.cajan_20513 C.cajan_20515 C.cajan_20528 C.cajan_20543 C.cajan_20551 C.cajan_20558 C.cajan_20569 C.cajan_20571 C.cajan_20574 C.cajan_20575 C.cajan_20577 C.cajan_20578 C.cajan_20592 C.cajan_20612 C.cajan_20620 C.cajan_20622 C.cajan_20624 C.cajan_20664
C.cajan_20690 C.cajan_20699 C.cajan_20700 C.cajan_20716 C.cajan_20728 C.cajan_20731 C.cajan_20737 C.cajan_20739 C.cajan_20740 C.cajan_20741 C.cajan_20750 C.cajan_20753 C.cajan_20756 C.cajan_20773 C.cajan_20779 C.cajan_20780 C.cajan_20783 C.cajan_20793 C.cajan_20797 C.cajan_20812 C.cajan_20817 C.cajan_20826 C.cajan_20827 C.cajan_20832 C.cajan_20837
C.cajan_20840 C.cajan_20842 C.cajan_20848 C.cajan_20878 C.cajan_20884 C.cajan_20888 C.cajan_20896 C.cajan_20898 C.cajan_20903 C.cajan_20913 C.cajan_20922 C.cajan_20925 C.cajan_20927 C.cajan_20933 C.cajan_20937 C.cajan_20945 C.cajan_20954 C.cajan_20955 C.cajan_20959 C.cajan_20960 C.cajan_20966 C.cajan_20990 C.cajan_20993 C.cajan_21004 C.cajan_21019
C.cajan_21034 C.cajan_21045 C.cajan_21053 C.cajan_21062 C.cajan_21063 C.cajan_21085 C.cajan_21086 C.cajan_21088 C.cajan_21091 C.cajan_21092 C.cajan_21098 C.cajan_21107 C.cajan_21108 C.cajan_21110 C.cajan_21121 C.cajan_21133 C.cajan_21146 C.cajan_21156 C.cajan_21158 C.cajan_21162 C.cajan_21164 C.cajan_21172 C.cajan_21188 C.cajan_21208 C.cajan_21227
C.cajan_21230 C.cajan_21232 C.cajan_21234 C.cajan_21236 C.cajan_21241 C.cajan_21245 C.cajan_21248 C.cajan_21249 C.cajan_21257 C.cajan_21265 C.cajan_21279 C.cajan_21300 C.cajan_21308 C.cajan_21315 C.cajan_21324 C.cajan_21329 C.cajan_21339 C.cajan_21345 C.cajan_21352 C.cajan_21355 C.cajan_21358 C.cajan_21361 C.cajan_21363 C.cajan_21379 C.cajan_21389
C.cajan_21393 C.cajan_21407 C.cajan_21428 C.cajan_21436 C.cajan_21441 C.cajan_21442 C.cajan_21457 C.cajan_21462 C.cajan_21470 C.cajan_21483 C.cajan_21498 C.cajan_21521 C.cajan_21531 C.cajan_21536 C.cajan_21538 C.cajan_21578 C.cajan_21580 C.cajan_21606 C.cajan_21611 C.cajan_21631 C.cajan_21646 C.cajan_21653 C.cajan_21655 C.cajan_21670 C.cajan_21673
C.cajan_21689 C.cajan_21701 C.cajan_21704 C.cajan_21708 C.cajan_21737 C.cajan_21739 C.cajan_21750 C.cajan_21783 C.cajan_21789 C.cajan_21793 C.cajan_21794 C.cajan_21802 C.cajan_21817 C.cajan_21827 C.cajan_21841 C.cajan_21847 C.cajan_21848 C.cajan_21849 C.cajan_21852 C.cajan_21855 C.cajan_21856 C.cajan_21867 C.cajan_21869 C.cajan_21874 C.cajan_21876
C.cajan_21889 C.cajan_21898 C.cajan_21902 C.cajan_21920 C.cajan_21954 C.cajan_21967 C.cajan_21976 C.cajan_21990 C.cajan_22015 C.cajan_22017 C.cajan_22018 C.cajan_22019 C.cajan_22022 C.cajan_22024 C.cajan_22028 C.cajan_22035 C.cajan_22054 C.cajan_22066 C.cajan_22093 C.cajan_22099 C.cajan_22106 C.cajan_22111 C.cajan_22116 C.cajan_22126 C.cajan_22132
C.cajan_22134 C.cajan_22142 C.cajan_22144 C.cajan_22147 C.cajan_22157 C.cajan_22195 C.cajan_22211 C.cajan_22231 C.cajan_22238 C.cajan_22240 C.cajan_22244 C.cajan_22272 C.cajan_22274 C.cajan_22291 C.cajan_22296 C.cajan_22303 C.cajan_22319 C.cajan_22340 C.cajan_22364 C.cajan_22383 C.cajan_22386 C.cajan_22413 C.cajan_22416 C.cajan_22417 C.cajan_22423
C.cajan_22428 C.cajan_22430 C.cajan_22433 C.cajan_22443 C.cajan_22445 C.cajan_22448 C.cajan_22456 C.cajan_22486 C.cajan_22489 C.cajan_22496 C.cajan_22497 C.cajan_22505 C.cajan_22509 C.cajan_22511 C.cajan_22518 C.cajan_22522 C.cajan_22542 C.cajan_22561 C.cajan_22568 C.cajan_22584 C.cajan_22596 C.cajan_22610 C.cajan_22629 C.cajan_22632 C.cajan_22637
C.cajan_22654 C.cajan_22661 C.cajan_22662 C.cajan_22670 C.cajan_22750 C.cajan_22765 C.cajan_22767 C.cajan_22780 C.cajan_22786 C.cajan_22791 C.cajan_22810 C.cajan_22820 C.cajan_22846 C.cajan_22867 C.cajan_22888 C.cajan_22903 C.cajan_22919 C.cajan_22924 C.cajan_22931 C.cajan_22936 C.cajan_22941 C.cajan_22944 C.cajan_22962 C.cajan_22967 C.cajan_22969
C.cajan_22979 C.cajan_22984 C.cajan_22986 C.cajan_22994 C.cajan_23006 C.cajan_23015 C.cajan_23017 C.cajan_23027 C.cajan_23028 C.cajan_23037 C.cajan_23040 C.cajan_23041 C.cajan_23056 C.cajan_23063 C.cajan_23078 C.cajan_23087 C.cajan_23094 C.cajan_23096 C.cajan_23110 C.cajan_23111 C.cajan_23112 C.cajan_23114 C.cajan_23118 C.cajan_23121 C.cajan_23127
C.cajan_23130 C.cajan_23135 C.cajan_23148 C.cajan_23151 C.cajan_23155 C.cajan_23160 C.cajan_23162 C.cajan_23164 C.cajan_23165 C.cajan_23167 C.cajan_23172 C.cajan_23173 C.cajan_23178 C.cajan_23179 C.cajan_23183 C.cajan_23186 C.cajan_23191 C.cajan_23200 C.cajan_23209 C.cajan_23210 C.cajan_23231 C.cajan_23233 C.cajan_23241 C.cajan_23244 C.cajan_23245
C.cajan_23246 C.cajan_23253 C.cajan_23255 C.cajan_23263 C.cajan_23276 C.cajan_23286 C.cajan_23291 C.cajan_23303 C.cajan_23315 C.cajan_23317 C.cajan_23318 C.cajan_23322 C.cajan_23329 C.cajan_23366 C.cajan_23375 C.cajan_23386 C.cajan_23399 C.cajan_23421 C.cajan_23423 C.cajan_23436 C.cajan_23440 C.cajan_23442 C.cajan_23448 C.cajan_23449 C.cajan_23462
C.cajan_23463 C.cajan_23464 C.cajan_23468 C.cajan_23471 C.cajan_23476 C.cajan_23481 C.cajan_23482 C.cajan_23483 C.cajan_23486 C.cajan_23492 C.cajan_23500 C.cajan_23501 C.cajan_23502 C.cajan_23503 C.cajan_23506 C.cajan_23507 C.cajan_23509 C.cajan_23510 C.cajan_23513 C.cajan_23522 C.cajan_23524 C.cajan_23527 C.cajan_23528 C.cajan_23545 C.cajan_23578
C.cajan_23580 C.cajan_23592 C.cajan_23593 C.cajan_23604 C.cajan_23609 C.cajan_23631 C.cajan_23634 C.cajan_23646 C.cajan_23648 C.cajan_23651 C.cajan_23661 C.cajan_23668 C.cajan_23677 C.cajan_23679 C.cajan_23725 C.cajan_23727 C.cajan_23741 C.cajan_23755 C.cajan_23762 C.cajan_23763 C.cajan_23764 C.cajan_23768 C.cajan_23773 C.cajan_23775 C.cajan_23797
C.cajan_23800 C.cajan_23802 C.cajan_23805 C.cajan_23809 C.cajan_23814 C.cajan_23815 C.cajan_23830 C.cajan_23833 C.cajan_23837 C.cajan_23845 C.cajan_23852 C.cajan_23876 C.cajan_23907 C.cajan_23911 C.cajan_23931 C.cajan_23941 C.cajan_23946 C.cajan_23962 C.cajan_23978 C.cajan_23979 C.cajan_23980 C.cajan_23987 C.cajan_23993 C.cajan_24002 C.cajan_24008
C.cajan_24014 C.cajan_24019 C.cajan_24026 C.cajan_24027 C.cajan_24043 C.cajan_24054 C.cajan_24059 C.cajan_24061 C.cajan_24070 C.cajan_24079 C.cajan_24093 C.cajan_24097 C.cajan_24107 C.cajan_24109 C.cajan_24110 C.cajan_24113 C.cajan_24117 C.cajan_24119 C.cajan_24123 C.cajan_24137 C.cajan_24149 C.cajan_24153 C.cajan_24157 C.cajan_24170 C.cajan_24194
C.cajan_24238 C.cajan_24239 C.cajan_24254 C.cajan_24265 C.cajan_24281 C.cajan_24288 C.cajan_24290 C.cajan_24293 C.cajan_24296 C.cajan_24301 C.cajan_24314 C.cajan_24316 C.cajan_24318 C.cajan_24320 C.cajan_24322 C.cajan_24331 C.cajan_24334 C.cajan_24349 C.cajan_24351 C.cajan_24355 C.cajan_24365 C.cajan_24381 C.cajan_24382 C.cajan_24391 C.cajan_24392
C.cajan_24416 C.cajan_24441 C.cajan_24461 C.cajan_24462 C.cajan_24466 C.cajan_24475 C.cajan_24480 C.cajan_24487 C.cajan_24489 C.cajan_24492 C.cajan_24496 C.cajan_24501 C.cajan_24513 C.cajan_24523 C.cajan_24533 C.cajan_24536 C.cajan_24539 C.cajan_24540 C.cajan_24541 C.cajan_24544 C.cajan_24549 C.cajan_24558 C.cajan_24561 C.cajan_24577 C.cajan_24578
C.cajan_24581 C.cajan_24584 C.cajan_24586 C.cajan_24588 C.cajan_24604 C.cajan_24608 C.cajan_24611 C.cajan_24617 C.cajan_24624 C.cajan_24625 C.cajan_24626 C.cajan_24633 C.cajan_24640 C.cajan_24646 C.cajan_24660 C.cajan_24661 C.cajan_24671 C.cajan_24673 C.cajan_24679 C.cajan_24689 C.cajan_24694 C.cajan_24701 C.cajan_24727 C.cajan_24731 C.cajan_24735
C.cajan_24740 C.cajan_24753 C.cajan_24754 C.cajan_24766 C.cajan_24767 C.cajan_24770 C.cajan_24774 C.cajan_24783 C.cajan_24785 C.cajan_24802 C.cajan_24835 C.cajan_24838 C.cajan_24839 C.cajan_24848 C.cajan_24856 C.cajan_24866 C.cajan_24902 C.cajan_24924 C.cajan_24941 C.cajan_24959 C.cajan_24973 C.cajan_24980 C.cajan_24988 C.cajan_25006 C.cajan_25018
C.cajan_25019 C.cajan_25025 C.cajan_25034 C.cajan_25039 C.cajan_25040 C.cajan_25041 C.cajan_25047 C.cajan_25050 C.cajan_25053 C.cajan_25057 C.cajan_25058 C.cajan_25060 C.cajan_25061 C.cajan_25065 C.cajan_25075 C.cajan_25078 C.cajan_25091 C.cajan_25096 C.cajan_25099 C.cajan_25100 C.cajan_25116 C.cajan_25123 C.cajan_25139 C.cajan_25143 C.cajan_25145
C.cajan_25155 C.cajan_25160 C.cajan_25161 C.cajan_25200 C.cajan_25201 C.cajan_25205 C.cajan_25208 C.cajan_25214 C.cajan_25219 C.cajan_25241 C.cajan_25248 C.cajan_25249 C.cajan_25262 C.cajan_25274 C.cajan_25284 C.cajan_25288 C.cajan_25293 C.cajan_25297 C.cajan_25301 C.cajan_25332 C.cajan_25371 C.cajan_25401 C.cajan_25404 C.cajan_25413 C.cajan_25414
C.cajan_25417 C.cajan_25426 C.cajan_25433 C.cajan_25446 C.cajan_25456 C.cajan_25462 C.cajan_25463 C.cajan_25469 C.cajan_25493 C.cajan_25504 C.cajan_25514 C.cajan_25525 C.cajan_25539 C.cajan_25550 C.cajan_25555 C.cajan_25563 C.cajan_25564 C.cajan_25585 C.cajan_25591 C.cajan_25595 C.cajan_25603 C.cajan_25607 C.cajan_25610 C.cajan_25615 C.cajan_25628
C.cajan_25630 C.cajan_25631 C.cajan_25637 C.cajan_25639 C.cajan_25644 C.cajan_25655 C.cajan_25659 C.cajan_25670 C.cajan_25675 C.cajan_25678 C.cajan_25683 C.cajan_25692 C.cajan_25696 C.cajan_25704 C.cajan_25711 C.cajan_25718 C.cajan_25735 C.cajan_25744 C.cajan_25756 C.cajan_25757 C.cajan_25775 C.cajan_25806 C.cajan_25814 C.cajan_25856 C.cajan_25866
C.cajan_25869 C.cajan_25872 C.cajan_25876 C.cajan_25877 C.cajan_25912 C.cajan_25938 C.cajan_25951 C.cajan_25956 C.cajan_25977 C.cajan_25978 C.cajan_25990 C.cajan_25995 C.cajan_25996 C.cajan_26008 C.cajan_26016 C.cajan_26018 C.cajan_26019 C.cajan_26023 C.cajan_26030 C.cajan_26034 C.cajan_26045 C.cajan_26052 C.cajan_26065 C.cajan_26078 C.cajan_26099
C.cajan_26101 C.cajan_26110 C.cajan_26127 C.cajan_26128 C.cajan_26131 C.cajan_26134 C.cajan_26144 C.cajan_26148 C.cajan_26154 C.cajan_26165 C.cajan_26170 C.cajan_26183 C.cajan_26184 C.cajan_26188 C.cajan_26191 C.cajan_26207 C.cajan_26228 C.cajan_26238 C.cajan_26255 C.cajan_26271 C.cajan_26279 C.cajan_26286 C.cajan_26292 C.cajan_26299 C.cajan_26325
C.cajan_26338 C.cajan_26344 C.cajan_26350 C.cajan_26353 C.cajan_26371 C.cajan_26414 C.cajan_26415 C.cajan_26467 C.cajan_26479 C.cajan_26480 C.cajan_26505 C.cajan_26507 C.cajan_26508 C.cajan_26516 C.cajan_26520 C.cajan_26551 C.cajan_26562 C.cajan_26579 C.cajan_26603 C.cajan_26611 C.cajan_26615 C.cajan_26625 C.cajan_26640 C.cajan_26644 C.cajan_26647
C.cajan_26650 C.cajan_26661 C.cajan_26667 C.cajan_26668 C.cajan_26674 C.cajan_26688 C.cajan_26691 C.cajan_26698 C.cajan_26704 C.cajan_26739 C.cajan_26793 C.cajan_26796 C.cajan_26806 C.cajan_26816 C.cajan_26831 C.cajan_26835 C.cajan_26836 C.cajan_26841 C.cajan_26842 C.cajan_26844 C.cajan_26851 C.cajan_26855 C.cajan_26859 C.cajan_26860 C.cajan_26876
C.cajan_26888 C.cajan_26894 C.cajan_26908 C.cajan_26913 C.cajan_26936 C.cajan_26937 C.cajan_26952 C.cajan_26954 C.cajan_26955 C.cajan_26970 C.cajan_26971 C.cajan_26972 C.cajan_26978 C.cajan_27001 C.cajan_27016 C.cajan_27023 C.cajan_27027 C.cajan_27042 C.cajan_27050 C.cajan_27051 C.cajan_27053 C.cajan_27056 C.cajan_27057 C.cajan_27060 C.cajan_27063
C.cajan_27084 C.cajan_27086 C.cajan_27092 C.cajan_27113 C.cajan_27118 C.cajan_27125 C.cajan_27126 C.cajan_27127 C.cajan_27140 C.cajan_27143 C.cajan_27151 C.cajan_27152 C.cajan_27153 C.cajan_27161 C.cajan_27164 C.cajan_27170 C.cajan_27187 C.cajan_27189 C.cajan_27190 C.cajan_27191 C.cajan_27192 C.cajan_27194 C.cajan_27198 C.cajan_27203 C.cajan_27215
C.cajan_27232 C.cajan_27235 C.cajan_27236 C.cajan_27237 C.cajan_27248 C.cajan_27250 C.cajan_27251 C.cajan_27255 C.cajan_27256 C.cajan_27261 C.cajan_27262 C.cajan_27263 C.cajan_27267 C.cajan_27276 C.cajan_27288 C.cajan_27290 C.cajan_27293 C.cajan_27301 C.cajan_27307 C.cajan_27309 C.cajan_27314 C.cajan_27319 C.cajan_27336 C.cajan_27337 C.cajan_27348
C.cajan_27359 C.cajan_27384 C.cajan_27388 C.cajan_27415 C.cajan_27429 C.cajan_27430 C.cajan_27436 C.cajan_27438 C.cajan_27448 C.cajan_27451 C.cajan_27453 C.cajan_27455 C.cajan_27469 C.cajan_27473 C.cajan_27522 C.cajan_27530 C.cajan_27544 C.cajan_27558 C.cajan_27561 C.cajan_27562 C.cajan_27566 C.cajan_27576 C.cajan_27580 C.cajan_27581 C.cajan_27589
C.cajan_27590 C.cajan_27591 C.cajan_27596 C.cajan_27599 C.cajan_27604 C.cajan_27606 C.cajan_27608 C.cajan_27609 C.cajan_27615 C.cajan_27644 C.cajan_27648 C.cajan_27650 C.cajan_27662 C.cajan_27663 C.cajan_27666 C.cajan_27667 C.cajan_27675 C.cajan_27680 C.cajan_27685 C.cajan_27688 C.cajan_27706 C.cajan_27711 C.cajan_27724 C.cajan_27725 C.cajan_27744
C.cajan_27746 C.cajan_27765 C.cajan_27766 C.cajan_27773 C.cajan_27782 C.cajan_27789 C.cajan_27796 C.cajan_27803 C.cajan_27806 C.cajan_27824 C.cajan_27825 C.cajan_27868 C.cajan_27879 C.cajan_27903 C.cajan_27941 C.cajan_27961 C.cajan_27964 C.cajan_27970 C.cajan_27971 C.cajan_27974 C.cajan_27975 C.cajan_27978 C.cajan_27981 C.cajan_27987 C.cajan_27990
C.cajan_27993 C.cajan_27997 C.cajan_28008 C.cajan_28012 C.cajan_28014 C.cajan_28021 C.cajan_28039 C.cajan_28042 C.cajan_28045 C.cajan_28048 C.cajan_28058 C.cajan_28062 C.cajan_28074 C.cajan_28082 C.cajan_28113 C.cajan_28136 C.cajan_28153 C.cajan_28154 C.cajan_28159 C.cajan_28162 C.cajan_28164 C.cajan_28165 C.cajan_28166 C.cajan_28170 C.cajan_28172
C.cajan_28173 C.cajan_28191 C.cajan_28215 C.cajan_28218 C.cajan_28250 C.cajan_28263 C.cajan_28278 C.cajan_28283 C.cajan_28291 C.cajan_28292 C.cajan_28313 C.cajan_28317 C.cajan_28342 C.cajan_28344 C.cajan_28349 C.cajan_28360 C.cajan_28392 C.cajan_28394 C.cajan_28399 C.cajan_28403 C.cajan_28407 C.cajan_28410 C.cajan_28412 C.cajan_28416 C.cajan_28426
C.cajan_28431 C.cajan_28433 C.cajan_28438 C.cajan_28479 C.cajan_28480 C.cajan_28489 C.cajan_28490 C.cajan_28509 C.cajan_28527 C.cajan_28536 C.cajan_28538 C.cajan_28587 C.cajan_28600 C.cajan_28601 C.cajan_28617 C.cajan_28618 C.cajan_28622 C.cajan_28623 C.cajan_28624 C.cajan_28628 C.cajan_28634 C.cajan_28642 C.cajan_28645 C.cajan_28646 C.cajan_28654
C.cajan_28662 C.cajan_28670 C.cajan_28671 C.cajan_28696 C.cajan_28700 C.cajan_28702 C.cajan_28707 C.cajan_28731 C.cajan_28736 C.cajan_28737 C.cajan_28747 C.cajan_28763 C.cajan_28769 C.cajan_28802 C.cajan_28809 C.cajan_28810 C.cajan_28817 C.cajan_28820 C.cajan_28831 C.cajan_28833 C.cajan_28836 C.cajan_28839 C.cajan_28843 C.cajan_28844 C.cajan_28870
C.cajan_28882 C.cajan_28885 C.cajan_28904 C.cajan_28908 C.cajan_28912 C.cajan_28917 C.cajan_28960 C.cajan_28962 C.cajan_28964 C.cajan_28965 C.cajan_28987 C.cajan_29000 C.cajan_29023 C.cajan_29042 C.cajan_29060 C.cajan_29061 C.cajan_29064 C.cajan_29077 C.cajan_29096 C.cajan_29099 C.cajan_29114 C.cajan_29118 C.cajan_29125 C.cajan_29126 C.cajan_29154
C.cajan_29162 C.cajan_29169 C.cajan_29172 C.cajan_29181 C.cajan_29189 C.cajan_29192 C.cajan_29195 C.cajan_29196 C.cajan_29257 C.cajan_29263 C.cajan_29274 C.cajan_29276 C.cajan_29346 C.cajan_29348 C.cajan_29363 C.cajan_29369 C.cajan_29392 C.cajan_29394 C.cajan_29407 C.cajan_29412 C.cajan_29418 C.cajan_29419 C.cajan_29425 C.cajan_29427 C.cajan_29429
C.cajan_29433 C.cajan_29434 C.cajan_29437 C.cajan_29445 C.cajan_29489 C.cajan_29495 C.cajan_29504 C.cajan_29510 C.cajan_29522 C.cajan_29534 C.cajan_29547 C.cajan_29548 C.cajan_29557 C.cajan_29559 C.cajan_29561 C.cajan_29567 C.cajan_29570 C.cajan_29583 C.cajan_29585 C.cajan_29610 C.cajan_29623 C.cajan_29633 C.cajan_29634 C.cajan_29635 C.cajan_29636
C.cajan_29642 C.cajan_29652 C.cajan_29675 C.cajan_29694 C.cajan_29721 C.cajan_29725 C.cajan_29728 C.cajan_29731 C.cajan_29732 C.cajan_29733 C.cajan_29734 C.cajan_29742 C.cajan_29752 C.cajan_29769 C.cajan_29776 C.cajan_29779 C.cajan_29783 C.cajan_29805 C.cajan_29811 C.cajan_29813 C.cajan_29823 C.cajan_29830 C.cajan_29836 C.cajan_29848 C.cajan_29849
C.cajan_29853 C.cajan_29863 C.cajan_29879 C.cajan_29891 C.cajan_29902 C.cajan_29908 C.cajan_29942 C.cajan_29960 C.cajan_29967 C.cajan_29980 C.cajan_30004 C.cajan_30005 C.cajan_30018 C.cajan_30021 C.cajan_30022 C.cajan_30023 C.cajan_30027 C.cajan_30028 C.cajan_30029 C.cajan_30034 C.cajan_30036 C.cajan_30052 C.cajan_30053 C.cajan_30060 C.cajan_30062
C.cajan_30066 C.cajan_30069 C.cajan_30083 C.cajan_30084 C.cajan_30095 C.cajan_30140 C.cajan_30165 C.cajan_30168 C.cajan_30174 C.cajan_30175 C.cajan_30187 C.cajan_30199 C.cajan_30217 C.cajan_30219 C.cajan_30238 C.cajan_30239 C.cajan_30244 C.cajan_30247 C.cajan_30252 C.cajan_30273 C.cajan_30275 C.cajan_30276 C.cajan_30277 C.cajan_30290 C.cajan_30300
